# protein > synthesis > misc;protein > synthesis > initiation

Organism: Chlamydomonas reinhardtii
Source: MapMan bin assignment (MapMan 3, JGI v5.5)

Genes assigned to this bin (1):
- CHLRE_02g078100v5 (uncharacterized protein)

Parent bin: protein > synthesis > misc;protein > synthesis
